TRNA-queuosine biosynthesis in Bifidobacterium apousia

Class: tRNA modification. Proteins placed by automatic annotation (unreviewed entries).

Member: tRNA-guanosine(34) preQ1 transglycosylase (EC 2.4.2.29). Genes: tgt (FPK30_06860, A0A556R1Q3)
  7-aminomethyl-7-carbaguanine + guanosine(34) in tRNA = 7-aminomethyl-7-carbaguanosine(34) in tRNA + guanine [RHEA:24104]
